A KEGG organism pathway
Organism: Fusobacterium hwasookii (Prokaryotes > Bacteria > Fusobacteriota > Fusobacterium)
The steps and any description are KEGG's general ones. This genome's genes are matched to them by orthology.

Reaction sequence 1:
Step 1: L-Glutamine => Carbamoyl phosphate. 2 ATP + L-Glutamine + HCO3- + H2O <=> 2 ADP + Orthophosphate + L-Glutamate + Carbamoyl phosphate (R00575, EC 6.3.5.5). Catalysed by carbamoyl-phosphate synthase large subunit: RN87_05160; carbamoyl-phosphate synthase small subunit: RN87_05155.
Step 2: Carbamoyl phosphate => N-Carbamoyl-L-aspartate. Carbamoyl phosphate + L-Aspartate <=> Orthophosphate + N-Carbamoyl-L-aspartate (R01397, EC 2.1.3.2). Catalysed by aspartate carbamoyltransferase catalytic subunit: RN87_05145.
Step 3: N-Carbamoyl-L-aspartate <=> (S)-Dihydroorotate. (S)-Dihydroorotate + H2O <=> N-Carbamoyl-L-aspartate (R01993, EC 3.5.2.3). Catalysed by dihydroorotase: RN87_05150.
Step 4: (S)-Dihydroorotate <=> Orotate. (S)-Dihydroorotate + NAD+ <=> Orotate + H+ + NADH (R01869, EC 1.3.1.14). Catalysed by dihydroorotate dehydrogenase electron transfer subunit: RN87_05165; dihydroorotate dehydrogenase (NAD+) catalytic subunit: RN87_05170.
Step 5: Orotate + 5-Phospho-alpha-D-ribose 1-diphosphate <=> Orotidine 5'-phosphate. Orotidine 5'-phosphate + Diphosphate <=> Orotate + 5-Phospho-alpha-D-ribose 1-diphosphate (R01870, EC 2.4.2.10). Catalysed by orotate phosphoribosyltransferase: RN87_05205.
Step 6: Orotidine 5'-phosphate => UMP. Orotidine 5'-phosphate <=> UMP + CO2 (R00965, EC 4.1.1.23). Catalysed by orotidine-5'-phosphate decarboxylase: RN87_05195.

Reaction sequence 2 (genes listed for only part of it):
Step 1: UDP => dUDP. dUDP + Thioredoxin disulfide + H2O <=> Thioredoxin + UDP (R02018, EC 1.17.4.1). Catalysed by ribonucleoside-diphosphate reductase alpha chain: RN87_02825; ribonucleoside-diphosphate reductase beta chain: RN87_02830.
Step 2: dUDP <=> dUTP. Reaction R02331. No gene is listed for this step.
Step 3: dUTP => dUMP. dUTP + H2O <=> dUMP + Diphosphate (R02100, EC 3.6.1.23). Catalysed by dUTP diphosphatase: RN87_08070.
Step 4: dUMP => dTMP. dUMP + 5,10-Methylenetetrahydrofolate <=> Dihydrofolate + dTMP (R02101, EC 2.1.1.45). Catalysed by thymidylate synthase: RN87_10965.
Step 5: dTMP => dTDP. ATP + dTMP <=> ADP + dTDP (R02094, EC 2.7.4.9). Catalysed by dTMP kinase: RN87_10675.
Step 6: dTDP <=> dTTP. Reaction R02093. No gene is listed for this step.

Further reactions:
* UMP <=> UDP. ATP + UMP <=> ADP + UDP (R00158, EC 2.7.4.22). Catalysed by uridylate kinase: pyrH (RN87_00665).
* Uracil => UMP. UMP + Diphosphate <=> Uracil + 5-Phospho-alpha-D-ribose 1-diphosphate (R00966, EC 2.4.2.9). Catalysed by uracil phosphoribosyltransferase: RN87_05445; pyrimidine operon attenuation protein / uracil phosphoribosyltransferase: RN87_05140.
* dUMP => dUDP. ATP + dUMP <=> ADP + dUDP (R02098, EC 2.7.4.9). Catalysed by dTMP kinase: RN87_10675.
* dTTP => dTMP. dTTP + H2O <=> dTMP + Diphosphate (R11323, EC 3.6.1.-). Catalysed by nucleoside triphosphate pyrophosphatase: RN87_07065.
* UTP => UMP. UTP + H2O <=> UMP + Diphosphate (R00662, EC 3.6.1.-). Catalysed by nucleoside triphosphate pyrophosphatase: RN87_07065.
* UTP => dUTP. UTP + Formate <=> dUTP + CO2 + H2O (R11635, EC 1.1.98.6). Catalysed by ribonucleoside-triphosphate reductase (formate): RN87_10085.
* CTP => CMP. CTP + H2O <=> CMP + Diphosphate (R00515, EC 3.6.1.-). Catalysed by nucleoside triphosphate pyrophosphatase: RN87_07065.
* CMP <=> CDP. ATP + CMP <=> ADP + CDP (R00512, EC 2.7.4.25). Catalysed by CMP/dCMP kinase: RN87_00575.
* CDP => dCDP. dCDP + Thioredoxin disulfide + H2O <=> Thioredoxin + CDP (R02024, EC 1.17.4.1). Catalysed by ribonucleoside-diphosphate reductase alpha chain: RN87_02825; ribonucleoside-diphosphate reductase beta chain: RN87_02830.
* dCMP => dUMP. dCMP + H2O <=> dUMP + Ammonia (R01663, EC 3.5.4.12). Catalysed by dCMP deaminase: RN87_00530.
* dCMP <=> dCDP. ATP + dCMP <=> ADP + dCDP (R01665, EC 2.7.4.25). Catalysed by CMP/dCMP kinase: RN87_00575.
* CTP => dCTP. CTP + Formate <=> dCTP + CO2 + H2O (R11636, EC 1.1.98.6). Catalysed by ribonucleoside-triphosphate reductase (formate): RN87_10085.
* 2',3'-Cyclic UMP => 3'-UMP. 2',3'-Cyclic UMP + H2O <=> 3'-UMP (R03538, EC 3.1.4.16). Catalysed by 2',3'-cyclic-nucleotide 2'-phosphodiesterase: RN87_00590.
* 2',3'-Cyclic CMP => 3'-CMP. 2',3'-Cyclic CMP + H2O <=> 3'-CMP (R03929, EC 3.1.4.16). Catalysed by 2',3'-cyclic-nucleotide 2'-phosphodiesterase: RN87_00590.

This pathway is Pyrimidine metabolism - Fusobacterium hwasookii.
KEGG pathway fhw00240
Class: Metabolism > Nucleotide metabolism
